RNA processing > RNA surveillance > exosome complex > associated co-factor activities > exoribonuclease (RRP6L)
Zoysia japonica ssp. nagirizaki, MapMan bin assignment (PLAZA 5.0)

Identifier: 16.4.1.2.1
Parent bin: RNA processing > RNA surveillance > exosome complex > associated co-factor activities

Genes assigned to this bin (1):
- Zjn_sc00108.1.g00350.1.am.mkhc
